Regulon: OGLUM06G06300 targets (part 4 of 7)
Species: Oryza glumaepatula
Database: PlantRegMap
Method: promoter scan with the factor's binding motif, no further support

Genes with the motif in their promoter, continued:
OGLUM07G21580, OGLUM03G38340, OGLUM05G16230, OGLUM08G05740, OGLUM04G19450, OGLUM08G00210, OGLUM03G36510, OGLUM08G02580, OGLUM02G04460, OGLUM12G15020, OGLUM03G07620, OGLUM03G35590, OGLUM06G26100, OGLUM06G26130, OGLUM03G29750, OGLUM12G00870, OGLUM07G09210, OGLUM11G10470, OGLUM01G39810, OGLUM08G05190, OGLUM02G10750, OGLUM03G12840, OGLUM01G13240, OGLUM02G23000, OGLUM07G17830,
OGLUM07G22860, OGLUM12G03000, OGLUM07G14940, OGLUM09G01040, OGLUM03G25260, OGLUM01G15810, OGLUM12G10560, OGLUM12G08880, OGLUM11G09570, OGLUM05G05290, OGLUM07G09270, OGLUM02G01910, OGLUM08G05850, OGLUM07G00950, OGLUM06G01060, OGLUM01G07630, OGLUM02G24640, OGLUM06G15430, OGLUM07G25800, OGLUM01G26380, OGLUM03G35690, OGLUM09G14750, OGLUM11G09250, OGLUM06G28680, OGLUM01G31750,
OGLUM01G37240, OGLUM11G14100, OGLUM04G03950, OGLUM01G13040, OGLUM02G37400, OGLUM03G15570, OGLUM07G17270, OGLUM11G16050, OGLUM05G00720, OGLUM05G05330, OGLUM06G25220, OGLUM02G06740, OGLUM01G34860, OGLUM10G11290, OGLUM08G11950, OGLUM06G15200, OGLUM12G15130, OGLUM06G26140, OGLUM01G32220, OGLUM07G13220, OGLUM11G13280, OGLUM07G04910, OGLUM03G35560, OGLUM05G18620, OGLUM01G06770,
OGLUM01G40920, OGLUM09G15720, OGLUM01G46730, OGLUM05G10070, OGLUM12G12560, OGLUM03G25410, EPlOGLuG00000000566, OGLUM09G00500, OGLUM04G03640, OGLUM05G14240, OGLUM06G06970, OGLUM10G15000, OGLUM01G10380, OGLUM04G16850, OGLUM11G22110, OGLUM02G31750, OGLUM01G14920, OGLUM10G09370, OGLUM02G39180, OGLUM07G13720, OGLUM10G15110, OGLUM02G07360, OGLUM03G36100, OGLUM10G03690, OGLUM04G09390,
OGLUM05G07280, OGLUM03G14390, OGLUM02G02130, OGLUM05G25360, OGLUM06G07850, OGLUM06G24810, OGLUM03G18780, OGLUM10G00010, OGLUM03G39270, OGLUM06G10140, OGLUM07G13290, OGLUM02G25040, OGLUM10G08700, OGLUM03G02240, OGLUM07G05800, OGLUM02G07060, OGLUM03G00580, OGLUM01G34360, OGLUM10G17450, OGLUM11G02130, OGLUM11G12760, OGLUM09G18510, OGLUM08G23910, OGLUM01G27050, OGLUM07G07380,
OGLUM08G17420, OGLUM04G13370, OGLUM04G16120, OGLUM11G13320, OGLUM11G20830, OGLUM02G30600, OGLUM02G19040, OGLUM01G26210, OGLUM01G36810, OGLUM04G05120, OGLUM11G16560, OGLUM02G00330, OGLUM03G25040, OGLUM05G21380, OGLUM12G12480, OGLUM10G03420, OGLUM08G11410, OGLUM09G15080, OGLUM07G06740, OGLUM05G29430, OGLUM01G09060, OGLUM09G09400, OGLUM12G19570, OGLUM02G16540, OGLUM04G05610,
OGLUM04G19610, OGLUM04G27440, OGLUM07G13420, OGLUM06G23510, OGLUM02G35010, OGLUM01G12920, OGLUM08G24090, OGLUM04G11940, OGLUM05G29410, OGLUM08G10490, OGLUM03G17810, OGLUM07G11890, OGLUM05G22260, OGLUM07G09200, OGLUM08G22140, OGLUM09G05480, OGLUM05G22800, OGLUM02G17470, OGLUM12G09390, OGLUM01G40060, OGLUM08G07540, OGLUM03G24580, OGLUM11G21690, OGLUM12G21050, EPlOGLuG00000003448,
OGLUM01G43810, OGLUM08G02480, OGLUM04G15710, OGLUM10G07350, OGLUM03G00780, OGLUM12G20030, OGLUM03G17540, OGLUM11G11660, OGLUM02G33900, OGLUM12G19020, OGLUM01G29140, OGLUM12G14360, EPlOGLuG00000000270, OGLUM01G42910, OGLUM07G24490, OGLUM06G17910, OGLUM04G15060, OGLUM07G04950, OGLUM08G01230, OGLUM03G21920, OGLUM08G08470, OGLUM06G03650, OGLUM06G00830, OGLUM10G02280, OGLUM12G11280,
OGLUM07G09090, EPlOGLuG00000000041, OGLUM09G16960, OGLUM05G26840, OGLUM02G27100, OGLUM06G19870, OGLUM04G21730, OGLUM01G17880, OGLUM04G26190, OGLUM06G23630, OGLUM07G07540, OGLUM08G04590, OGLUM11G09210, OGLUM09G01620, OGLUM02G25120, OGLUM08G21330, OGLUM05G14760, OGLUM07G22300, OGLUM10G13550, OGLUM07G03250, OGLUM07G10340, OGLUM09G01880, OGLUM04G24640, OGLUM04G22360, OGLUM08G02340,
EPlOGLuG00000002350, OGLUM03G28470, OGLUM02G38490, OGLUM05G23700, OGLUM03G40770, OGLUM05G04490, OGLUM03G29140, OGLUM05G20980, OGLUM07G02090, OGLUM08G03760, OGLUM09G05250, OGLUM03G00620, OGLUM07G15240, OGLUM11G04690, OGLUM03G17720, OGLUM10G00240, OGLUM06G22360, OGLUM12G19070, OGLUM09G18920, OGLUM08G23880, OGLUM01G19760, OGLUM04G24430, OGLUM07G21540, OGLUM04G27710, OGLUM02G34540,
EPlOGLuG00000000248, OGLUM06G28550, OGLUM11G12110, EPlOGLuG00000001469, OGLUM01G11240, OGLUM07G22010, OGLUM01G07960, OGLUM05G00350, OGLUM02G15710, OGLUM05G12250, OGLUM05G14130, OGLUM07G05820, OGLUM02G21530, OGLUM02G39210, OGLUM07G13340, OGLUM02G22090, OGLUM01G44940, OGLUM03G10010, OGLUM01G45090, OGLUM06G18320, OGLUM04G29800, OGLUM06G05980, OGLUM01G07340, OGLUM01G03300, OGLUM08G07510,
OGLUM09G10980, OGLUM01G04220, OGLUM06G29420, OGLUM05G17020, OGLUM03G05740, OGLUM02G15230, OGLUM02G26830, OGLUM04G15000, OGLUM04G00210, OGLUM11G08230, OGLUM09G06280, EPlOGLuG00000000747, OGLUM11G04230, OGLUM03G27630, OGLUM06G27980, OGLUM02G39340, OGLUM10G11080, OGLUM04G26500, OGLUM08G03830, OGLUM03G27230, OGLUM03G34800, OGLUM04G15620, EPlOGLuG00000000576, OGLUM05G13600, OGLUM02G29700,
OGLUM03G38180, OGLUM10G08350, OGLUM02G31220, OGLUM02G35980, OGLUM03G33550, OGLUM08G03400, OGLUM09G14780, OGLUM05G05320, OGLUM03G06870, OGLUM02G32380, OGLUM12G21330, OGLUM05G06530, OGLUM08G24820, OGLUM01G41630, OGLUM07G03390, OGLUM09G18360, OGLUM01G38800, OGLUM06G27900, OGLUM11G04800, OGLUM08G25100, OGLUM03G38470, OGLUM04G20970, OGLUM06G19610, OGLUM03G00160, EPlOGLuG00000000244,
OGLUM12G10090, OGLUM02G11910, EPlOGLuG00000000064, OGLUM01G06240, OGLUM07G17520, OGLUM09G21100, OGLUM07G06390, EPlOGLuG00000003558, OGLUM06G00460, OGLUM03G06420, OGLUM07G14060, OGLUM08G04180, OGLUM01G21610, OGLUM05G03630, OGLUM02G23360, OGLUM01G28540, OGLUM02G02520, OGLUM05G02980, OGLUM12G04050, OGLUM07G25010, OGLUM03G11850, OGLUM01G45430, OGLUM03G17050, OGLUM12G09440, OGLUM06G11180,
OGLUM02G19430, OGLUM11G17350, OGLUM10G02910, OGLUM01G40190, OGLUM07G19000, OGLUM07G24450, OGLUM07G11340, OGLUM10G06930, OGLUM01G32710, OGLUM06G26060, OGLUM10G00150, OGLUM11G15920, OGLUM09G20540, OGLUM04G23090, OGLUM07G26120, OGLUM03G21250, OGLUM10G06810, OGLUM01G33590, OGLUM06G21230, OGLUM05G08120, OGLUM04G20590, OGLUM03G36490, OGLUM01G46520, OGLUM03G18670, OGLUM08G02590,
OGLUM05G19200, OGLUM04G27010, OGLUM07G06590, OGLUM10G17040, OGLUM02G03630, OGLUM08G24740, OGLUM04G13440, OGLUM05G10210, OGLUM06G07920, OGLUM08G10740, OGLUM05G24150, OGLUM02G37970, OGLUM12G11470, OGLUM02G20760, OGLUM04G00750, OGLUM10G10960, OGLUM11G14080, OGLUM08G18100, OGLUM03G24270, OGLUM03G28310, OGLUM04G10260, OGLUM03G17520, OGLUM01G38790, OGLUM07G08440, OGLUM03G32550,
OGLUM03G32340, OGLUM04G29690, OGLUM01G25160, OGLUM12G15580, OGLUM02G39100, OGLUM06G10430, OGLUM03G29320, OGLUM04G29220, OGLUM07G21270, OGLUM02G02030, OGLUM10G09020, OGLUM09G15460, OGLUM08G03980, OGLUM12G17660, OGLUM04G28460, OGLUM09G18970, OGLUM11G15480, OGLUM02G04790, OGLUM02G16890, OGLUM03G14410, OGLUM01G29160, OGLUM07G07120, OGLUM01G49360, OGLUM02G06270, OGLUM01G49600,
OGLUM01G04050, OGLUM01G11090, OGLUM08G18450, OGLUM02G36930, OGLUM04G06790, OGLUM01G11780, OGLUM11G08560, OGLUM02G11350, OGLUM01G03020, OGLUM04G13940, OGLUM01G11460, OGLUM12G22040, OGLUM09G09700, EPlOGLuG00000000507, OGLUM11G12050, OGLUM03G28030, OGLUM08G11900, OGLUM07G13810, OGLUM03G24370, OGLUM12G21830, OGLUM10G10850, OGLUM03G18540, OGLUM03G13000, OGLUM03G17450, OGLUM07G13690,
OGLUM07G02470, OGLUM02G32370, OGLUM10G12690, OGLUM05G07680, OGLUM02G27060, OGLUM08G02030, OGLUM03G14940, OGLUM05G26370, OGLUM11G06480, OGLUM06G03640, OGLUM06G25300, OGLUM05G22980, OGLUM01G23780, OGLUM04G03680, OGLUM01G44530, OGLUM07G23520, OGLUM12G17340, OGLUM12G19150, OGLUM01G26560, OGLUM07G24310, OGLUM12G04850, OGLUM02G16900, OGLUM05G07950, OGLUM11G07480, OGLUM01G43900,
OGLUM04G05640, OGLUM01G01730, OGLUM03G31810, OGLUM01G08800, OGLUM08G03270, OGLUM07G07840, OGLUM03G18700, OGLUM05G07910, OGLUM07G21530, OGLUM02G35840, OGLUM02G22800, OGLUM10G17670, OGLUM12G01920, OGLUM07G00930, OGLUM05G24980, OGLUM03G37480, OGLUM04G25850, OGLUM06G10010, OGLUM02G24980, EPlOGLuG00000000365, OGLUM08G05280, OGLUM01G34570, OGLUM03G36860, OGLUM06G13570, OGLUM08G15000,
OGLUM07G00520, OGLUM08G09030, OGLUM06G28290, OGLUM11G18590, OGLUM02G33130, OGLUM06G15420, OGLUM12G18900, OGLUM02G03570, OGLUM10G19090, OGLUM02G38150, OGLUM08G24550, EPlOGLuG00000003071, OGLUM02G03290, OGLUM04G08140, OGLUM07G13050, OGLUM05G18380, OGLUM10G19590, OGLUM08G04410, OGLUM02G00660, OGLUM01G25700, OGLUM12G06600, OGLUM02G09340, OGLUM10G18340, OGLUM10G16780, OGLUM01G06280,
OGLUM08G05520, OGLUM09G11090, OGLUM11G02880, OGLUM06G06660, OGLUM04G27420, OGLUM04G17160, OGLUM06G13140, OGLUM01G13140, OGLUM05G05060, OGLUM04G15550, OGLUM04G01370, OGLUM03G02900, OGLUM05G20430, EPlOGLuG00000003049, OGLUM06G23030, OGLUM04G18660, OGLUM12G13420, OGLUM01G14530, OGLUM11G04560, OGLUM09G14280, EPlOGLuG00000003341, OGLUM09G13180, OGLUM01G40620, OGLUM01G36720, OGLUM04G21420,
OGLUM03G21880, OGLUM05G14680, OGLUM08G13700, OGLUM10G03850, OGLUM07G10320, OGLUM03G04820, OGLUM04G05710, OGLUM10G02410, OGLUM03G31670, OGLUM05G26730, OGLUM04G01930, OGLUM02G04910, OGLUM12G08510, OGLUM03G19860, OGLUM02G27150, OGLUM02G38680, OGLUM12G14250, OGLUM03G13770, OGLUM06G19530, OGLUM03G01500, OGLUM06G23640, OGLUM04G28380, OGLUM07G09140, OGLUM04G11590, OGLUM12G06210,
OGLUM02G16480, OGLUM03G17650, OGLUM07G24740, OGLUM03G08100, OGLUM12G17070, OGLUM12G21610, EPlOGLuG00000002914, OGLUM08G23770, OGLUM01G08380, OGLUM02G30310, OGLUM10G05390, OGLUM03G25240, OGLUM06G06530, OGLUM07G11420, OGLUM03G32010, OGLUM01G42610, OGLUM03G12430, OGLUM11G20640, OGLUM05G05480, OGLUM09G20790, OGLUM03G22910, OGLUM04G03910, OGLUM02G14740, OGLUM11G14510, EPlOGLuG00000000546,
OGLUM11G19930, OGLUM12G16410, OGLUM09G17030, OGLUM02G24860, OGLUM06G12980, OGLUM04G00600, OGLUM09G13730, OGLUM06G09600, OGLUM03G15480, OGLUM12G00600, OGLUM11G08320, OGLUM08G00680, OGLUM01G45100, OGLUM12G06190, OGLUM01G43950, OGLUM07G00860, OGLUM12G08530, OGLUM08G17310, OGLUM09G05290, OGLUM11G04490, OGLUM01G12790, OGLUM06G20390, OGLUM07G03830, OGLUM03G39260, OGLUM01G24890,
OGLUM04G18350, OGLUM07G22350, OGLUM05G29530, OGLUM05G25040, OGLUM08G09420, OGLUM06G17940, OGLUM07G18710, OGLUM11G19650, OGLUM09G14730, OGLUM07G05120, OGLUM01G47440, OGLUM01G30720, OGLUM07G08040, OGLUM02G26290, OGLUM04G13820, OGLUM04G08100, OGLUM04G03540, OGLUM01G08210, OGLUM09G08910, OGLUM05G10600, OGLUM08G03600, OGLUM05G07200, OGLUM10G01520, OGLUM11G17860, OGLUM12G07700,
OGLUM08G09200, OGLUM04G12970, OGLUM06G02420, OGLUM01G23280, OGLUM02G38740, OGLUM11G21980, OGLUM02G38280, OGLUM01G05280, EPlOGLuG00000000107, OGLUM07G19980, OGLUM04G16200, OGLUM04G11820, OGLUM03G02290, OGLUM01G45350, OGLUM07G20560, OGLUM03G29790, OGLUM09G03560, OGLUM02G36880, OGLUM12G01700, OGLUM02G33760, OGLUM09G14960, OGLUM05G18640, OGLUM06G18440, OGLUM02G29340, OGLUM07G04120,
OGLUM11G02350, OGLUM08G11590, OGLUM06G12780, EPlOGLuG00000002990, OGLUM10G04250, OGLUM01G08750, OGLUM03G05100, OGLUM07G18290, OGLUM01G23190, OGLUM01G09360, OGLUM01G44890, OGLUM11G21270, OGLUM11G07310, OGLUM07G10920, OGLUM01G44210, OGLUM06G28370, OGLUM07G18730, OGLUM02G12160, OGLUM09G12970, OGLUM11G09540, OGLUM01G01800, OGLUM02G07970, OGLUM02G16660, OGLUM03G27400, OGLUM04G25980,
OGLUM05G05920, OGLUM01G28980, OGLUM01G43870, OGLUM12G03730, OGLUM04G19400, OGLUM05G01590, OGLUM04G13100, OGLUM07G06850, OGLUM02G12120, OGLUM01G29300, OGLUM06G20820, OGLUM08G04500, OGLUM04G20430, OGLUM07G13570, OGLUM12G16110, OGLUM05G03710, OGLUM06G10170, OGLUM02G16070, OGLUM01G23390, OGLUM03G09230, OGLUM02G39090, OGLUM05G18010, OGLUM03G02180, OGLUM09G13230, OGLUM04G30660,
OGLUM04G18050, OGLUM03G21270, OGLUM10G13960, OGLUM03G11910, OGLUM07G13890, OGLUM05G28290, EPlOGLuG00000003163, OGLUM02G11740, OGLUM02G24720, OGLUM10G12180, OGLUM10G10030, OGLUM10G08450, OGLUM10G06470, OGLUM12G17690, OGLUM09G12370, OGLUM01G46380, OGLUM09G19250, OGLUM02G34330, EPlOGLuG00000000286, OGLUM11G12430, OGLUM08G13820, OGLUM07G22330, OGLUM04G08310, OGLUM08G07020, OGLUM11G01020,
OGLUM10G19040, OGLUM06G19630, OGLUM06G04080, OGLUM02G01810, OGLUM03G35230, OGLUM08G04360, OGLUM09G07930, OGLUM05G21310, OGLUM03G26880, OGLUM04G23320, OGLUM03G38460, OGLUM10G11070, OGLUM03G17020, OGLUM04G29190, OGLUM03G29160, OGLUM04G02690, OGLUM11G16000, OGLUM01G19830, OGLUM04G09780, OGLUM02G36660, OGLUM07G00850, OGLUM03G32920, OGLUM02G07180, OGLUM05G03230, OGLUM01G28390,
OGLUM08G19640, OGLUM01G02650, OGLUM12G21300, OGLUM12G06200, OGLUM01G01690, OGLUM10G19660, OGLUM09G05660, OGLUM08G08490, OGLUM02G32470, OGLUM03G33120, OGLUM05G16050, OGLUM01G38610, OGLUM09G00800, OGLUM05G28720, OGLUM05G20540, OGLUM01G33030, OGLUM09G04170, OGLUM03G13500, OGLUM11G20070, OGLUM03G27170, OGLUM03G08530, OGLUM06G23800, EPlOGLuG00000002799, OGLUM04G04330, OGLUM05G29640,
OGLUM06G17550, OGLUM10G12310, OGLUM01G04750, OGLUM07G04250, OGLUM02G17790, OGLUM11G13290, OGLUM04G00090, OGLUM08G12550, OGLUM05G12100, EPlOGLuG00000000842, EPlOGLuG00000001103, OGLUM05G08480, OGLUM11G18530, OGLUM12G04810, OGLUM05G09130, OGLUM01G11110, OGLUM05G01550, OGLUM12G06910, OGLUM03G08140, OGLUM12G10330, OGLUM01G00100, OGLUM04G07260, OGLUM03G19340, OGLUM11G01620, OGLUM03G11690,
OGLUM05G25210, OGLUM07G03570, OGLUM09G00570, OGLUM06G27870, OGLUM03G24210, OGLUM06G14830, OGLUM02G05230, OGLUM07G15820, OGLUM10G12070, OGLUM06G04710, OGLUM02G36640, OGLUM02G11540, OGLUM02G35480, OGLUM05G24760, OGLUM11G19110, OGLUM05G03240, OGLUM11G22620, OGLUM03G40980, OGLUM06G09260, OGLUM02G35970, OGLUM02G06010, OGLUM09G20330, OGLUM04G12740, OGLUM03G02810, OGLUM04G00850,
OGLUM02G12940, OGLUM01G06120, OGLUM05G02120, OGLUM12G00520, OGLUM12G11160, OGLUM12G09690, OGLUM06G22530, OGLUM08G01990, OGLUM05G21300, OGLUM01G48660, OGLUM08G05470, OGLUM09G02400, OGLUM06G01760, OGLUM04G16540, OGLUM05G04410, OGLUM02G01050, OGLUM05G11240, OGLUM03G02360, OGLUM02G28790, OGLUM05G01250, EPlOGLuG00000000403, OGLUM01G32750, OGLUM11G06820, OGLUM08G17750, OGLUM03G35570,
OGLUM03G14100, OGLUM01G49110, OGLUM01G29350, OGLUM01G21870, OGLUM09G19670, OGLUM09G03070, OGLUM07G04390, OGLUM03G12730, OGLUM03G22540, OGLUM03G26060, OGLUM08G07130, OGLUM05G25730, OGLUM07G22120, OGLUM01G30750, OGLUM06G05430, OGLUM04G06610, OGLUM03G18030, OGLUM01G15720, OGLUM03G09310, OGLUM01G14320, EPlOGLuG00000002781, OGLUM02G09450, OGLUM06G05680, OGLUM08G18980, OGLUM12G20950,
OGLUM08G12370, OGLUM01G37340, OGLUM11G09180, OGLUM01G15610, OGLUM04G15280, OGLUM05G14900, OGLUM11G18240, OGLUM04G23510, OGLUM02G32080, OGLUM08G08530, OGLUM06G03390, OGLUM07G00120, OGLUM11G19680, OGLUM07G18840, OGLUM02G12710, OGLUM05G14290, OGLUM09G14870, OGLUM03G35860, OGLUM10G10370, OGLUM11G19350, OGLUM01G47720, OGLUM07G00380, OGLUM03G29890, OGLUM05G16690, OGLUM07G16570,
OGLUM06G05010, OGLUM03G35800, OGLUM11G21600, OGLUM02G20450, OGLUM04G18630, OGLUM01G06190, EPlOGLuG00000000554, OGLUM06G09890, OGLUM05G25580, OGLUM10G01250, OGLUM02G39520, OGLUM12G16430, OGLUM06G11410, OGLUM05G29240, OGLUM07G18390, OGLUM02G00130, OGLUM06G00040, OGLUM07G20100, OGLUM12G11000, OGLUM04G05050, OGLUM01G39160, OGLUM02G33530, OGLUM07G18660, OGLUM06G01550, OGLUM03G04280,
OGLUM03G31610, OGLUM02G29480, OGLUM01G13120, OGLUM06G13660, OGLUM03G39110, EPlOGLuG00000003415, OGLUM01G02770, OGLUM01G47740, OGLUM01G00220, OGLUM08G20950, OGLUM03G39120, OGLUM05G15670, OGLUM06G00120, OGLUM07G09400, OGLUM01G02890, OGLUM11G03410, OGLUM05G13200, OGLUM03G04140, OGLUM06G13910, EPlOGLuG00000002970, OGLUM02G31820, OGLUM07G15580, OGLUM06G22600, OGLUM06G28240, OGLUM09G08590,
OGLUM10G08080, OGLUM08G12450, OGLUM01G11860, OGLUM01G34380, OGLUM06G13090, OGLUM06G03370, OGLUM08G03170, OGLUM06G21040, OGLUM07G24870, OGLUM05G19180, OGLUM02G19580, OGLUM09G01670, OGLUM08G12150, OGLUM01G49640, OGLUM07G06830, OGLUM02G03420, OGLUM01G29640, OGLUM02G35830, OGLUM05G18130, OGLUM07G00900, OGLUM06G17590, OGLUM03G39450, OGLUM06G29330, OGLUM04G04670, OGLUM11G11450,
OGLUM10G07590, OGLUM01G10230, OGLUM06G04830, OGLUM12G12650, OGLUM03G36980, OGLUM05G26980, OGLUM10G07510, OGLUM03G36830, OGLUM06G28440, OGLUM01G48810, OGLUM12G06450, OGLUM01G37550, OGLUM03G18840, OGLUM05G08710, OGLUM10G18210, OGLUM03G41770, OGLUM01G41460, OGLUM02G12240, OGLUM01G19910, OGLUM06G22340, OGLUM11G08600, OGLUM02G02850, OGLUM01G29890, OGLUM01G46170, OGLUM04G10720,
OGLUM12G15480, OGLUM08G15520, OGLUM04G28850, OGLUM02G05550, EPlOGLuG00000000054, OGLUM05G03980, OGLUM07G05960, OGLUM03G17820, OGLUM05G28210, OGLUM02G20090, OGLUM04G06860, OGLUM06G00440, OGLUM01G22170, OGLUM07G16500, OGLUM03G22690, EPlOGLuG00000000276, OGLUM06G28870, OGLUM06G12640, OGLUM03G33900, OGLUM09G20210, OGLUM08G21850, EPlOGLuG00000003469, OGLUM06G03630, OGLUM12G08630, OGLUM05G19850,
OGLUM12G13230, OGLUM03G32170, EPlOGLuG00000000718, OGLUM07G25020, OGLUM10G02750, OGLUM06G23590, OGLUM09G21180, OGLUM02G12360, OGLUM06G27540, OGLUM03G30150, OGLUM12G13710, OGLUM05G22870, OGLUM11G05510, OGLUM08G02240, OGLUM02G01560, OGLUM03G37230, OGLUM03G17800, OGLUM11G12950, OGLUM01G32280, OGLUM08G20990, OGLUM06G11960, OGLUM11G07030, OGLUM06G16820, OGLUM06G22800, OGLUM08G20150,
OGLUM06G12730, OGLUM02G33300, OGLUM10G01530, OGLUM11G22130, OGLUM09G04330, OGLUM02G23660, OGLUM05G18040, OGLUM06G21360, OGLUM01G20780, OGLUM04G21070, OGLUM07G01710, OGLUM03G28210, OGLUM12G22110, OGLUM04G04280, OGLUM10G00660, OGLUM09G21020, OGLUM06G17230, OGLUM02G11850, OGLUM02G09630, OGLUM10G16080, OGLUM02G31540, OGLUM01G25480, OGLUM07G06170, OGLUM10G12810, OGLUM06G00860,
OGLUM12G13940, OGLUM06G05120, OGLUM06G24060, OGLUM10G05080, OGLUM03G20120, OGLUM02G01850, OGLUM10G12340, OGLUM05G25670, OGLUM05G27560, OGLUM11G15930, OGLUM01G26660, OGLUM05G23410, OGLUM02G27700, OGLUM01G44520, OGLUM01G09640, OGLUM09G11080, OGLUM04G13770, OGLUM08G16340, EPlOGLuG00000002782, OGLUM10G02620, OGLUM02G23110, OGLUM06G04070, OGLUM01G10070, OGLUM07G00600, OGLUM02G33490,
OGLUM08G06610, OGLUM05G10920, OGLUM01G10150, OGLUM03G37440, OGLUM12G01580, OGLUM03G04220, OGLUM02G22020, OGLUM06G21620, OGLUM12G15790, OGLUM05G14360, OGLUM02G26080, OGLUM09G17160, OGLUM06G13240, OGLUM03G02780, OGLUM04G18500, OGLUM07G21560, EPlOGLuG00000003218, OGLUM04G12090, OGLUM07G05410, OGLUM03G14280, OGLUM11G07510, OGLUM12G03070, OGLUM02G05410, OGLUM05G08190, OGLUM09G16630,
OGLUM05G14440, OGLUM05G27070, OGLUM08G10160, OGLUM10G02380, OGLUM06G19760, OGLUM02G25780, OGLUM03G13510, OGLUM02G24910, OGLUM06G08380, OGLUM05G21280, OGLUM02G11090, OGLUM07G06770, OGLUM12G18230, EPlOGLuG00000002743, OGLUM12G02800, OGLUM04G18450, OGLUM07G19090, OGLUM06G12450, OGLUM04G05210, OGLUM05G29090, OGLUM12G07450, OGLUM02G37220, OGLUM06G14560, OGLUM12G05880, OGLUM02G00230,
OGLUM07G22840, OGLUM04G23040, OGLUM12G06690, OGLUM11G11210, OGLUM07G01460, OGLUM03G25380, OGLUM01G30030, OGLUM12G16910, EPlOGLuG00000000285, OGLUM03G39200, OGLUM11G05570, OGLUM03G07890, OGLUM06G28560, OGLUM12G18980, OGLUM02G19970, OGLUM03G05810, OGLUM10G06900, OGLUM08G04620, OGLUM02G23120, OGLUM03G41460, OGLUM01G05940, OGLUM08G02720, OGLUM07G26110, OGLUM08G07280, OGLUM10G09030,
OGLUM05G10950, OGLUM11G01400, OGLUM03G26000, OGLUM02G17350, OGLUM09G06200, OGLUM03G34220, OGLUM01G00710, OGLUM01G25800, OGLUM11G03750, OGLUM05G01620, OGLUM03G06950, OGLUM09G00290, EPlOGLuG00000000851, OGLUM07G11640, OGLUM09G19510, OGLUM06G04890, OGLUM03G29540, OGLUM03G05010, OGLUM01G44010, OGLUM06G28110, OGLUM01G13980, OGLUM02G22000, EPlOGLuG00000001671, OGLUM02G06410, OGLUM12G09880,
OGLUM02G24270, OGLUM03G17350, OGLUM02G15090, OGLUM07G00500, OGLUM08G19420, OGLUM08G03910, OGLUM09G08870, OGLUM01G19110, OGLUM12G18010, OGLUM07G24170, OGLUM01G20170, OGLUM09G00240, OGLUM04G30730, OGLUM12G12340, OGLUM01G11300, OGLUM03G06550, OGLUM05G03140, OGLUM04G06580, OGLUM02G36330, OGLUM06G29090, OGLUM06G10250, OGLUM05G18410, OGLUM02G00030, OGLUM09G17440, OGLUM07G12520,
OGLUM02G14480, OGLUM07G07850, OGLUM02G37570, OGLUM04G19040, OGLUM02G09120, OGLUM01G12340, OGLUM01G03870, OGLUM05G10450, EPlOGLuG00000000235, OGLUM03G26920, OGLUM07G03260, OGLUM02G29280, OGLUM04G14400, OGLUM02G27080, OGLUM03G41050, OGLUM02G36100, OGLUM07G22830, EPlOGLuG00000001347, OGLUM02G27830, OGLUM04G24340, OGLUM11G02920, OGLUM05G18830, OGLUM04G28120, OGLUM11G13420, OGLUM05G27740,
OGLUM08G18230, OGLUM06G22400, OGLUM07G21380, OGLUM04G04870, OGLUM01G39300, OGLUM03G23940, OGLUM09G08610, OGLUM02G01770, OGLUM03G08810, OGLUM06G04040, OGLUM01G43020, OGLUM09G08780, OGLUM02G33870, OGLUM03G33190, OGLUM02G35750, OGLUM04G27450, OGLUM11G06950, OGLUM05G05220, OGLUM08G11130, EPlOGLuG00000002805, OGLUM11G09280, OGLUM05G02950, OGLUM03G27680, OGLUM03G00300, EPlOGLuG00000000994,
OGLUM01G49820, OGLUM03G30680, OGLUM08G03720, OGLUM05G08810, OGLUM08G23200, OGLUM03G23880, OGLUM02G27090, OGLUM08G21540, OGLUM04G03480, OGLUM03G30120, OGLUM03G35320, OGLUM11G07840, OGLUM06G27840, OGLUM08G22690, OGLUM10G13510, OGLUM12G19950, OGLUM08G17500, OGLUM03G29100, OGLUM06G25520, OGLUM01G07310, OGLUM05G29190, OGLUM10G07690, OGLUM05G14690, OGLUM08G06760, OGLUM06G23990,
OGLUM04G09420, OGLUM04G08480, OGLUM03G13720, OGLUM05G16480, OGLUM12G09670, OGLUM12G05900, OGLUM02G14700, OGLUM09G20150, OGLUM02G00020, OGLUM04G11740, OGLUM05G07560, OGLUM03G17680, OGLUM02G05900, OGLUM03G36820, OGLUM04G06730, OGLUM07G23900, OGLUM06G09840, OGLUM09G20280, OGLUM03G40470, OGLUM06G24240, OGLUM07G26610, EPlOGLuG00000000625, OGLUM07G11870, OGLUM08G15760, OGLUM01G44550,
OGLUM08G06130, OGLUM06G15660, OGLUM02G00340, OGLUM08G19500, OGLUM02G17260, OGLUM01G33060, OGLUM08G00440, OGLUM12G17460, OGLUM07G25080, OGLUM11G03960, OGLUM03G34510, OGLUM11G08010, OGLUM11G03610, EPlOGLuG00000000132, OGLUM12G11580, OGLUM09G03030, OGLUM05G07150, OGLUM02G08950, OGLUM02G19170, OGLUM05G07870, OGLUM02G39640, OGLUM11G16520, OGLUM02G23540, OGLUM01G38230, OGLUM01G22380,
OGLUM02G32390, OGLUM01G04360, OGLUM02G17610, OGLUM02G35250, OGLUM09G18480, OGLUM11G20550, OGLUM07G05230, OGLUM06G29300, OGLUM02G38210, OGLUM03G28600, OGLUM08G07370, OGLUM05G01640, OGLUM03G05820, OGLUM10G04220, OGLUM04G27800, OGLUM03G11010, OGLUM09G12710, OGLUM03G15550, OGLUM06G22550, OGLUM03G34410, OGLUM12G15210, OGLUM03G02450, OGLUM03G01230, OGLUM02G06620, OGLUM02G22210,
OGLUM03G13280, EPlOGLuG00000001271, EPlOGLuG00000001763, OGLUM05G03410, OGLUM06G28930, OGLUM03G04920, OGLUM01G37270, OGLUM01G06880, OGLUM03G11200, OGLUM04G10820, OGLUM04G20300, OGLUM05G18860, OGLUM01G15220, OGLUM02G19810, OGLUM08G08040, OGLUM06G09480, OGLUM07G06840, OGLUM02G08300, OGLUM06G17040, OGLUM01G22250, OGLUM11G22350, OGLUM12G20500, OGLUM11G04970, OGLUM09G16300, OGLUM02G02840,
OGLUM08G20510, OGLUM05G28080, OGLUM06G10610, OGLUM06G00430, OGLUM07G08230, OGLUM11G20650, EPlOGLuG00000000240, OGLUM02G06440, OGLUM08G05380, OGLUM12G12540, OGLUM12G05210, OGLUM02G09070, OGLUM04G17490, OGLUM01G39380, OGLUM08G17390, OGLUM07G13360, OGLUM04G29480, OGLUM06G29130, OGLUM07G22650, OGLUM03G09750, OGLUM06G19400, OGLUM05G19450, OGLUM08G03610, OGLUM03G15030, OGLUM06G11970,
OGLUM05G02700, OGLUM10G19690, OGLUM01G15870, OGLUM03G31790, OGLUM01G43030, OGLUM03G31680, OGLUM07G03620, OGLUM06G25310, OGLUM06G06750, OGLUM12G03510, OGLUM01G34630, OGLUM04G01890, OGLUM01G12720, OGLUM12G20510, OGLUM02G05780, OGLUM09G19460, OGLUM02G12200, OGLUM01G27030, OGLUM01G26740, OGLUM07G23590, OGLUM01G34480, OGLUM11G06030, OGLUM07G18170, OGLUM01G06030, OGLUM08G07310,
OGLUM07G12210, OGLUM11G04470, OGLUM01G36710, OGLUM02G03620, OGLUM09G18820, OGLUM01G26860, EPlOGLuG00000001492, OGLUM11G14310, OGLUM01G03370, OGLUM07G27190, OGLUM05G12930, OGLUM08G14240, OGLUM03G24100, OGLUM02G37550, OGLUM09G01520, OGLUM12G07680, OGLUM07G12320, OGLUM01G36110, OGLUM04G11850, OGLUM12G18740, OGLUM12G04340, OGLUM11G08810, OGLUM12G15970, OGLUM12G14900, OGLUM12G00620,
OGLUM10G09610, EPlOGLuG00000000894, OGLUM03G35260, OGLUM04G02800, OGLUM03G17550, OGLUM02G00570, OGLUM12G20280, OGLUM06G29410, OGLUM05G22620, OGLUM02G29010, OGLUM12G15860, OGLUM07G15190, OGLUM12G12310, OGLUM12G11740, OGLUM02G25890, OGLUM10G16580, OGLUM12G20550, OGLUM03G17860, OGLUM08G01820, OGLUM07G12850, OGLUM08G15960, OGLUM02G28130, OGLUM05G20050, OGLUM01G02460, OGLUM02G01080,
OGLUM06G05170, OGLUM10G14000, OGLUM11G11760, OGLUM02G16960, OGLUM03G06050, OGLUM10G14620, OGLUM12G03770, OGLUM12G17540, OGLUM06G06620, OGLUM05G22420, OGLUM11G04410, OGLUM04G28860, OGLUM06G28950, OGLUM03G26940, OGLUM06G19500, OGLUM01G15040, OGLUM02G34340, OGLUM05G29700, OGLUM12G10450, OGLUM07G21910, OGLUM05G13440, OGLUM10G05440, OGLUM12G04680, OGLUM03G15540, OGLUM09G07120,
OGLUM01G18240, OGLUM08G09430, OGLUM02G04390, OGLUM06G09440, OGLUM08G10190, OGLUM03G11030, OGLUM11G12790, EPlOGLuG00000003438, OGLUM10G09870, OGLUM01G24450, OGLUM04G18470, OGLUM10G15410, OGLUM04G16740, OGLUM05G24910, OGLUM12G08100, OGLUM01G15780, OGLUM08G11050, OGLUM06G00850, OGLUM01G05060, OGLUM09G14240, OGLUM03G08780, OGLUM02G23500, OGLUM11G12640, OGLUM07G19230, OGLUM01G32980,
OGLUM06G03870, OGLUM03G08740, OGLUM03G18510, OGLUM05G04450, OGLUM11G03540, OGLUM03G33510, OGLUM01G47470, OGLUM10G14520, OGLUM12G00760, OGLUM08G05890, OGLUM06G28390, OGLUM08G06970, OGLUM08G14320, OGLUM02G15940, OGLUM10G10950, OGLUM02G38300, OGLUM12G20670, OGLUM06G22230, OGLUM08G02220, OGLUM11G12180, OGLUM08G23490, OGLUM10G14980, OGLUM12G07650, OGLUM05G28420, OGLUM12G08440,
OGLUM03G17510, OGLUM03G37420, OGLUM03G23400, OGLUM08G23940, OGLUM07G08430, OGLUM06G04800, OGLUM03G18940, OGLUM01G45680, OGLUM05G08510, OGLUM03G00240, OGLUM11G08770, EPlOGLuG00000000761, OGLUM09G02140, OGLUM09G20900, OGLUM03G13590, OGLUM06G09340, OGLUM06G06290, OGLUM08G20210, OGLUM01G17160, OGLUM08G12820, OGLUM07G21120, OGLUM09G01700, OGLUM06G07200, OGLUM05G25970, OGLUM12G11830,
OGLUM01G17410, OGLUM06G19720, OGLUM03G11220, OGLUM12G01330, OGLUM12G09870, OGLUM03G21480, OGLUM03G03500, OGLUM04G02010, OGLUM08G15870, OGLUM01G07370, OGLUM05G10050, OGLUM09G02030, OGLUM10G06710, OGLUM03G33450, OGLUM01G02290, OGLUM06G03590, EPlOGLuG00000001283, OGLUM09G07280, OGLUM09G17730, OGLUM02G01800, OGLUM10G00620, OGLUM10G00120, OGLUM04G30270, OGLUM03G20670, OGLUM08G21960,
OGLUM06G27730, OGLUM11G14250, OGLUM04G01880, OGLUM09G01210, OGLUM10G14320, OGLUM07G22850, OGLUM11G05250, OGLUM08G12600, OGLUM01G21160, OGLUM06G19900, OGLUM09G01030, OGLUM08G24790, OGLUM12G09140, OGLUM06G07750, OGLUM09G17120, OGLUM06G25620, OGLUM02G34990, OGLUM06G26340, OGLUM06G03570, OGLUM03G28120, OGLUM12G12990, OGLUM03G04250, OGLUM04G06900, OGLUM07G16440, OGLUM04G10030,
OGLUM11G03450, OGLUM08G17710, OGLUM05G05710, OGLUM10G03880, OGLUM01G05860, EPlOGLuG00000000613, OGLUM02G25620, OGLUM04G05900, OGLUM09G17860, OGLUM04G03140, OGLUM03G06840, OGLUM01G27200, OGLUM11G04600, OGLUM02G02410, OGLUM05G08210, OGLUM02G09050, OGLUM12G06900, OGLUM01G26960, OGLUM02G09820, OGLUM05G10630, OGLUM12G06670, OGLUM06G01670, OGLUM01G01270, OGLUM02G08520, OGLUM02G21630,
OGLUM10G15650, OGLUM08G00620, OGLUM11G10890, OGLUM09G02310, OGLUM12G00350, OGLUM04G11370, OGLUM09G10340, OGLUM05G25030, OGLUM05G28770, OGLUM10G19810, OGLUM05G17320, OGLUM10G04550, OGLUM01G16670, OGLUM11G21950, OGLUM11G02290, OGLUM07G19370, OGLUM10G08100, OGLUM03G27060, OGLUM12G04280, OGLUM08G07630, OGLUM03G14720, OGLUM02G23900, OGLUM02G37680, OGLUM08G15220, OGLUM10G18750,
OGLUM11G09590, OGLUM01G16400, OGLUM08G10620, OGLUM12G19750, OGLUM09G12020, OGLUM01G39480, OGLUM01G24240, OGLUM06G02830, OGLUM05G26280, OGLUM10G18160, OGLUM07G24050, OGLUM04G09330, OGLUM08G20090, OGLUM06G20860, OGLUM02G12910, OGLUM01G36130, OGLUM02G11500, OGLUM02G02000, OGLUM11G00500, OGLUM12G21420, OGLUM02G24390, OGLUM04G00160, OGLUM07G18140, OGLUM11G10460, OGLUM11G01940,
OGLUM03G38930, OGLUM08G03480, OGLUM01G45640, OGLUM07G12480, OGLUM10G12190, OGLUM11G15550, OGLUM05G07360, OGLUM09G04100, OGLUM09G05260, OGLUM07G00960, OGLUM07G08420, OGLUM04G01060, OGLUM06G17650, OGLUM06G02430, OGLUM09G13900, OGLUM03G16320, OGLUM07G07020, OGLUM07G11490, OGLUM11G09200, OGLUM08G13730, OGLUM09G06170, OGLUM02G27660, OGLUM03G21390, OGLUM06G03080, OGLUM11G01600,
OGLUM03G36540, OGLUM01G28870, OGLUM02G30540, OGLUM01G46090, OGLUM01G18610, OGLUM11G08840, OGLUM06G10640, OGLUM04G27170, OGLUM01G27820, OGLUM04G24550, OGLUM10G02850, OGLUM02G13860, OGLUM08G05750, OGLUM07G08760, OGLUM02G08170, OGLUM11G21070, OGLUM01G05020, OGLUM04G07480, OGLUM10G09510, OGLUM01G35300, OGLUM11G00260, OGLUM08G22420, OGLUM07G16730, OGLUM07G21250, OGLUM08G07800,
OGLUM05G09830, OGLUM04G25830, OGLUM12G15960, OGLUM03G40650, OGLUM12G19510, OGLUM11G15010, OGLUM07G20130, OGLUM09G14100, OGLUM01G12680, OGLUM05G16560, OGLUM10G12970, OGLUM07G10840, OGLUM05G27450, OGLUM12G19300, OGLUM09G10050, OGLUM09G19020, OGLUM03G36780, OGLUM05G11450, OGLUM12G14110, OGLUM04G09810, OGLUM12G05300, OGLUM10G09670, OGLUM01G26250, OGLUM01G06680, OGLUM08G22280
